Organism: Butyrivibrio proteoclasticus B316, genome GCF_000145035.1 (Clostridia); 4 of 12 orthologous groups of one pathway present.

- MenH, 2-succinyl-6-hydroxy-2,4-cyclohexadiene-1-carboxylate synthase (COG0596; EC 4.2.99.20): BPR_RS06430 (WP_051525929.1, 267 aa), BPR_RS14170 (WP_013282178.1, 262 aa), BPR_RS15535 (WP_242662257.1, 345 aa), BPR_RS19415 (WP_013279665.1, 271 aa)
- MenE/FadK, O-succinylbenzoic acid-CoA ligase (COG0318; EC 6.2.1.26): BPR_RS01350 (WP_013279660.1, 932 aa), BPR_RS07630 (WP_013280892.1, 544 aa)
- Add, 6-amino-6-deoxyfutalosine deaminase (COG1816; EC 3.5.4.40): BPR_RS08820 (WP_013281128.1, 827 aa)
- MtnN, Futalosine hydrolase (COG0775; EC 3.2.2.26): BPR_RS00170 (WP_013279445.1, 231 aa), BPR_RS10365 (WP_042256925.1, 1379 aa)
Not found in this genome: MenF (COG1169), MenD (COG1165), MenC (COG1441), MenB (COG0447), FadM (COG0824), MenA (COG1575), MqnA (COG1427), MqnD (COG2107)

Pathway or system: Menaquinone biosynthesis.
